# Selenocompound metabolism - Thermosipho sp. 1070
KEGG pathway ther00450
Organism: Thermosipho sp. 1070 (Prokaryotes > Bacteria > Thermotogota > Thermosipho)
Projected from a reference pathway through KEGG orthologs, so not all of it need apply to this organism.
Class: Metabolism > Metabolism of other amino acids

## Reactions
L-Selenocysteine => L-Alanine + Hydrogen selenide. L-Selenocysteine + Reduced acceptor <=> Hydrogen selenide + L-Alanine + Acceptor (R03599, EC 4.4.1.16). Catalysed by cysteine desulfurase / selenocysteine lyase: Y592_01390.
L-Selenocystathionine => Selenohomocysteine. L-Selenocystathionine + H2O <=> Selenohomocysteine + Ammonia + Pyruvate (R04941, EC 4.4.1.13). Catalysed by cysteine-S-conjugate beta-lyase: Y592_07145.
Selenohomocysteine => L-Selenomethionine. Selenohomocysteine + 5-Methyltetrahydropteroyltri-L-glutamate <=> L-Selenomethionine + Tetrahydropteroyltri-L-glutamate (R09365, EC 2.1.1.13). Catalysed by 5-methyltetrahydrofolate--homocysteine methyltransferase: Y592_04830.
L-Selenomethionine => Selenomethionyl-tRNA(Met). ATP + L-Selenomethionine + tRNA(Met) <=> AMP + Diphosphate + Selenomethionyl-tRNA(Met) (R04773, EC 6.1.1.10). Catalysed by methionyl-tRNA synthetase: Y592_06820.
Selenite => Hydrogen selenide. Hydrogen selenide + 3 NADP+ + 3 H2O <=> Selenite + 3 NADPH + 5 H+ (R03596, EC 1.8.1.9). Catalysed by thioredoxin reductase (NADPH): Y592_06310, Y592_01290.
Methylselenic acid => Methaneselenol. 2 NADPH + 2 H+ + Methylselenic acid <=> 2 NADP+ + 2 H2O + Methaneselenol (R09372, EC 1.8.1.9). Catalysed by thioredoxin reductase (NADPH): Y592_06310, Y592_01290.
